Secondary metabolism > terpenoids > methylerythritol phosphate (MEP) pathway > 2-C-methyl-D-erythritol 2,4-cyclodiphosphate synthase
Sorghum bicolor, MapMan bin assignment (PLAZA 5.0)

Identifier: 9.1.2.6
Parent bin: Secondary metabolism > terpenoids > methylerythritol phosphate (MEP) pathway

Genes assigned to this bin (1):
- LOC8076034 (2-C-methyl-D-erythritol 2,4-cyclodiphosphate synthase, chloroplastic)
